CDP-diacylglycerol biosynthesis in Lepeophtheirus salmonis

Class: Phospholipid metabolism. Proteins placed by automatic annotation (unreviewed entries).

Sub-pathway: CDP-diacylglycerol from sn-glycerol 3-phosphate
Step 3 of 3: phosphatidate cytidylyltransferase (EC 2.7.7.41). Genes: LSAA_2008 (A0A7R8CD82)
  a 1,2-diacyl-sn-glycero-3-phosphate + CTP + H(+) = a CDP-1,2-diacyl-sn-glycerol + diphosphate [RHEA:16229]

Not placed at a step:
Other members. Genes: LSAA_12002 (A0A7R8CZA5)
